Protein homeostasis > ubiquitin-proteasome system > ubiquitin-fold protein conjugation > RUB/NEDD8 conjugation (neddylation)
Cucumis sativus, MapMan bin assignment (MapMan store resource 536)

Identifier: 19.2.2.3
Parent bin: Protein homeostasis > ubiquitin-proteasome system > ubiquitin-fold protein conjugation
Child terms with annotated genes: Protein homeostasis > ubiquitin-proteasome system > ubiquitin-fold protein conjugation > RUB/NEDD8 conjugation (neddylation) > ubiquitin-fold protein (RUB) (1); Protein homeostasis > ubiquitin-proteasome system > ubiquitin-fold protein conjugation > RUB/NEDD8 conjugation (neddylation) > RUB activating E1 heterodimer (2); Protein homeostasis > ubiquitin-proteasome system > ubiquitin-fold protein conjugation > RUB/NEDD8 conjugation (neddylation) > RUB conjugation E2 protein (RCE1) (2); Protein homeostasis > ubiquitin-proteasome system > ubiquitin-fold protein conjugation > RUB/NEDD8 conjugation (neddylation) > RUB ligase E3 activities (3)

Protein homeostasis > ubiquitin-proteasome system > ubiquitin-fold protein conjugation > RUB/NEDD8 conjugation (neddylation) > ubiquitin-fold protein (RUB) (1):
csav3_6g013580

Protein homeostasis > ubiquitin-proteasome system > ubiquitin-fold protein conjugation > RUB/NEDD8 conjugation (neddylation) > RUB activating E1 heterodimer (2):
csav3_2g034930 csav3_3g013600

Protein homeostasis > ubiquitin-proteasome system > ubiquitin-fold protein conjugation > RUB/NEDD8 conjugation (neddylation) > RUB conjugation E2 protein (RCE1) (2):
csav3_6g042460, csav3_7g023260

Protein homeostasis > ubiquitin-proteasome system > ubiquitin-fold protein conjugation > RUB/NEDD8 conjugation (neddylation) > RUB ligase E3 activities (3):
csav3_7g022990, csav3_2g001130, csav3_1g041100
